RNA processing > organelle machinery > RNA modification > C-to-U RNA editing > PPR-type RNA editing factor activities > RNA editing factor (MEF37)
Quercus lobata, MapMan bin assignment (PLAZA 5.0)

Identifier: 16.11.3.3.4.21
Parent bin: RNA processing > organelle machinery > RNA modification > C-to-U RNA editing > PPR-type RNA editing factor activities

Genes assigned to this bin (10):
LOC115952228 LOC115954489 LOC115955537 LOC115970806 LOC115973155 LOC115981765 LOC115982910 LOC115995313 QL03p046072 QL06p046590
